Teichoic acid biosynthesis - Gordonia iterans
KEGG pathway git00552
Organism: Gordonia iterans (Prokaryotes > Bacteria > Actinomycetota > Gordonia)
The steps and any description are KEGG's general ones. This genome's genes are matched to them by orthology.
Class: Metabolism > Glycan biosynthesis and metabolism

Teichoic acids (TAs) are a class of cell surface glycopolymers found in the cell wall of Gram-positive bacteria. They are anionic polymers consisting of glycerol phosphate (GroP) or ribitol phosphate (RboP) repeat units linked by phosphodiester bonds. There are two types of teichoic acids: wall teichoic acid (WTA), which is attached to peptidoglycan by a disaccharide linkage unit, and lipoteichoic acid (LTA), which is attached to the plasma membrane by the Glc-DAG anchor. The repat units of both WTA and LTA may further be modified by glycosyl residues and/or D-alanine esters, generating structural variations.

Reactions:
- di-trans,poly-cis-Undecaprenyl diphosphate => di-trans,poly-cis-Undecaprenyl phosphate. di-trans,poly-cis-Undecaprenyl diphosphate + H2O <=> di-trans,poly-cis-Undecaprenyl phosphate + Orthophosphate (R05627, EC 3.6.1.27). Catalysed by undecaprenyl-diphosphatase: C6V83_11550.
- UDP-N-acetyl-D-glucosamine + di-trans,poly-cis-Undecaprenyl phosphate => N-Acetyl-alpha-D-glucosaminyl-diphospho-ditrans,octacis-undecaprenol. UDP-N-acetyl-D-glucosamine + di-trans,poly-cis-Undecaprenyl phosphate <=> N-Acetyl-alpha-D-glucosaminyl-diphospho-ditrans,octacis-undecaprenol + UMP (R12859, EC 2.7.8.33). Catalysed by UDP-GlcNAc:undecaprenyl-phosphate/decaprenyl-phosphate GlcNAc-1-phosphate transferase: C6V83_07655.
